Pathway: Non-homologous end-joining - Lethenteron reissneri (Far Eastern brook lamprey)
KEGG pathway lrj03450
Organism: Lethenteron reissneri (Far Eastern brook lamprey) (Eukaryotes > Animals > other Vertebrates > Jawless fishes)
The steps and any description are KEGG's general ones. This genome's genes are matched to them by orthology.
Class: Genetic Information Processing > Replication and repair

Nonhomologous end joining (NHEJ) eliminates DNA double-strand breaks (DSBs) by direct ligation. NHEJ involves binding of the KU heterodimer to double-stranded DNA ends, recruitment of DNA-PKcs (MRX complex in yeast), processing of ends, and recruitment of the DNA ligase IV (LIG4)-XRCC4 complex, which brings about ligation. A recent study shows that bacteria accomplish NHEJ using just two proteins (Ku and DNA ligase), whereas eukaryotes require many factors. NHEJ repairs DSBs at all stages of the cell cycle, bringing about the ligation of two DNA DSBs without the need for sequence homology, and so is error-prone.

Genes:
- 133345621: LOW QUALITY PROTEIN: DNA nucleotidylexotransferase-like [K00977; EC 2.7.7.31]
- POLL (133345461): DNA polymerase lambda [K03512; EC 2.7.7.7, 4.2.99.-]
- 133354907: flap endonuclease-1 [K04799; EC 3.1.-.-]
- FEN1 (133357961): flap endonuclease-1 [K04799; EC 3.1.-.-]
- LIG4 (133353867): DNA ligase 4 [K10777; EC 6.5.1.1]
- 133343012: DNA repair protein RAD50 [K10866; EC 3.6.-.-]
- XRCC6 (133340582): ATP-dependent DNA helicase 2 subunit 1 [K10884]
- XRCC5 (133345112): ATP-dependent DNA helicase 2 subunit 2 [K10885]
- DCLRE1C (133349468): DNA cross-link repair 1C protein [K10887; EC 3.1.-.-]
- NHEJ1 (133358651): non-homologous end-joining factor 1 [K10980]
